Nitrate reduction (assimilation) in Penicillium vulpinum

Class: Nitrogen metabolism. Proteins placed by automatic annotation (unreviewed entries).

Member: nitrite reductase [NAD(P)H] (EC 1.7.1.4); nitrite reductase (NADH) (EC 1.7.1.15). Genes: PENVUL_c028G08614 (A0A1V6RTA0)
  NH4(+) + 3 NAD(+) + 2 H2O = nitrite + 3 NADH + 5 H(+) [RHEA:24628]
  NH4(+) + 3 NADP(+) + 2 H2O = nitrite + 3 NADPH + 5 H(+) [RHEA:24632]
